Biosynthesis of various plant secondary metabolites - Corynebacterium glutamicum ATCC 13032 (Bielefeld)
KEGG pathway cgb00999
Organism: Corynebacterium glutamicum ATCC 13032 (Bielefeld) (Prokaryotes > Bacteria > Actinomycetota > Corynebacterium)
Derived from the reference map by orthology, which does not show that the pathway is active here.
Class: Metabolism > Biosynthesis of other secondary metabolites

Reactions
* L-Methionine => S-Adenosyl-L-methionine. Orthophosphate + Diphosphate + S-Adenosyl-L-methionine <=> ATP + L-Methionine + H2O (R00177, EC 2.5.1.6). Catalysed by S-adenosylmethionine synthetase: metK (cg1806).
* cis-beta-D-Glucosyl-2-hydroxycinnamate => cis-2-Hydroxycinnamate. cis-beta-D-Glucosyl-2-hydroxycinnamate + H2O <=> cis-2-Hydroxycinnamate + D-Glucose (R04998, EC 3.2.1.21). Catalysed by beta-glucosidase: bglS' (cg0385).
